Protein modification > phosphorylation > TKL protein kinase superfamily > LRR-X protein kinase families > protein kinase (LRR-Xa)
Avicennia marina, MapMan bin assignment (PLAZA 5.0)

Identifier: 18.4.1.10.1
Parent bin: Protein modification > phosphorylation > TKL protein kinase superfamily > LRR-X protein kinase families

Genes assigned to this bin (6):
- MSTRG.3208
- MSTRG.17957
- MSTRG.3311
- MSTRG.23966
- MSTRG.12740
- MSTRG.17955
